Cell division > cytokinesis > cell-plate formation > alpha-AURORA protein kinase activity
Solanum tuberosum, MapMan bin assignment (Mercator4 v7, UniTato)

Identifier: 12.4.2.1
Parent bin: Cell division > cytokinesis > cell-plate formation
Child terms with annotated genes: 12 > 4 > 2 > 1 > 1 (2); Cell division > cytokinesis > cell-plate formation > alpha-AURORA protein kinase activity > regulatory kinase activator *(TPXL2/3) (2)

12 > 4 > 2 > 1 > 1 (2):
- Soltu.DM.08G014220
- Soltu.DM.12G004490

Cell division > cytokinesis > cell-plate formation > alpha-AURORA protein kinase activity > regulatory kinase activator *(TPXL2/3) (2):
- Soltu.DM.08G026290
- Soltu.DM.03G016150
